MapMan bin: Phytohormone action > signalling peptides > NCRP (non-cysteine-rich-peptide) category > IDL-peptide activity > IDA/IDL-precursor polypeptide
Species: Digitaria exilis
Database: MapMan bin assignment (PLAZA 5.0)
Identifier: 11.10.1.5.1
Parent bin: Phytohormone action > signalling peptides > NCRP (non-cysteine-rich-peptide) category > IDL-peptide activity

Genes assigned to this bin (1):
- Dexi7B01G0007100
